Organism: Raineya orbicola. Proteins placed by automatic annotation (unreviewed entries).

Sub-pathway: D-alanine from L-alanine
Step 1 of 1: alanine racemase (EC 5.1.1.1). Genes: Rain11_1368 (A0A2N3IGF9)
  L-alanine = D-alanine [RHEA:20249]

Pathway: D-alanine biosynthesis (amino-acid biosynthesis) in Raineya orbicola.
